One subsystem of EMBL GEMs Chroogloeocystis siderophila 5 2 s c 1, a genome-scale metabolic model of Chroogloeocystis siderophila 5 2 s c 1: 5 reactions and 1 gene.
The model file names no subsystems; reactions are grouped by the subsystem or pathway that their identifiers have in BiGG, VMH, KEGG or MetaCyc, so a group may be only a fragment of its pathway.

1. 6-phospho-beta-galactosidase
   H2O + Lactose-6-phosphate => D-Glucose + D-Galactose 6-phosphate  (cytosol)
   Genes: WP_073548334.1

2. Galactose-6-phosphate isomerase
   D-Galactose 6-phosphate <=> D-Tagatose 6-phosphate  (cytosol)

3. Galactose 1 phosphate uridylyltransferase, EC 2.7.7.64
   Alpha-D-Galactose 1-phosphate + H+ + UTP <=> Diphosphate + UDPgalactose  (cytosol)

4. Beta-glucuronidase (tryptophanyl)
   H2O + Tryptophanyl-beta-D-glucuronide => D-Glucuronate + H+ + L-Tryptophan  (cytosol)

5. Glucuronosyltransferase (tryptophanyl)
   L-Tryptophan + UDP-D-glucuronate <=> UDP + Tryptophanyl-beta-D-glucuronide  (cytosol)

Subsystem: Galactose metabolism